A KEGG organism pathway
Organism: Sedimentisphaera salicampi (Prokaryotes > Bacteria > Planctomycetota > Sedimentisphaera)
Genes are placed on KEGG's reference pathway by orthology. The organism may not use every step.

Reaction sequence 1 (genes listed for only part of it)
1) Sulfur-carrier protein => Adenylyl-[sulfur-carrier protein]. Sulfur-carrier protein + ATP <=> Adenylyl-[sulfur-carrier protein] + Diphosphate (R07459, EC 2.7.7.73). Catalysed by sulfur carrier protein ThiS adenylyltransferase: moeB_1 (STSP1_01179).
2) Adenylyl-[sulfur-carrier protein] => Thiocarboxy-[sulfur-carrier protein]. Reaction R07461. No gene is listed for this step.
3) New starting compound: L-Tyrosine => Iminoglycine. L-Tyrosine + S-Adenosyl-L-methionine + Reduced acceptor <=> Iminoglycine + 4-Cresol + 5'-Deoxyadenosine + L-Methionine + Acceptor (R10246, EC 4.1.99.19). Catalysed by 2-iminoacetate synthase: thiH_1 (STSP1_00008), thiH_2 (STSP1_01182).
4) 1-Deoxy-D-xylulose 5-phosphate + Iminoglycine + Thiocarboxy-[sulfur-carrier protein] => 2-[(2R,5Z)-2-Carboxy-4-methylthiazol-5(2H)-ylidene]ethyl phosphate. 1-Deoxy-D-xylulose 5-phosphate + Iminoglycine + Thiocarboxy-[sulfur-carrier protein] <=> 2-[(2R,5Z)-2-Carboxy-4-methylthiazol-5(2H)-ylidene]ethyl phosphate + Sulfur-carrier protein + 2 H2O (R10247, EC 2.8.1.10). Catalysed by thiazole synthase: thiG (STSP1_01181).
5) 2-[(2R,5Z)-2-Carboxy-4-methylthiazol-5(2H)-ylidene]ethyl phosphate => 2-(2-Carboxy-4-methylthiazol-5-yl)ethyl phosphate. Reaction R09977. No gene is listed for this step.
6) New starting compound: Aminoimidazole ribotide => 4-Amino-2-methyl-5-(phosphooxymethyl)pyrimidine. Aminoimidazole ribotide + S-Adenosyl-L-methionine <=> 4-Amino-2-methyl-5-(phosphooxymethyl)pyrimidine + 5'-Deoxyadenosine + L-Methionine + Formate + CO (R03472, EC 4.1.99.17). Catalysed by phosphomethylpyrimidine synthase: thiC (STSP1_02241).
7) 4-Amino-2-methyl-5-(phosphooxymethyl)pyrimidine => 4-Amino-5-hydroxymethyl-2-methylpyrimidine diphosphate. Reaction R04509. No gene is listed for this step.
8) 4-Amino-5-hydroxymethyl-2-methylpyrimidine diphosphate + 2-(2-Carboxy-4-methylthiazol-5-yl)ethyl phosphate => Thiamin monophosphate. 4-Amino-5-hydroxymethyl-2-methylpyrimidine diphosphate + 2-(2-Carboxy-4-methylthiazol-5-yl)ethyl phosphate <=> Thiamin monophosphate + Diphosphate + CO2 (R10712, EC 2.5.1.3). Catalysed by thiamine-phosphate pyrophosphorylase: thiE (STSP1_01540).
9) Thiamin monophosphate => Thiamin diphosphate. ATP + Thiamin monophosphate <=> ADP + Thiamin diphosphate (R00617, EC 2.7.4.16). Catalysed by thiamine-monophosphate kinase: thiL (STSP1_02238).

Further reactions
* Thiamin monophosphate => Thiamine. Thiamin monophosphate + H2O <=> Thiamine + Orthophosphate (R02135, EC 3.1.3.1, 3.1.3.100). Catalysed by alkaline phosphatase: phoA_1 (STSP1_01444), phoA_2 (STSP1_01841); ribosome biogenesis GTPase / thiamine phosphate phosphatase: rsgA (STSP1_00387).
* 4-Amino-5-hydroxymethyl-2-methylpyrimidine diphosphate + 4-Methyl-5-(2-phosphooxyethyl)thiazole => Thiamin monophosphate. 4-Amino-5-hydroxymethyl-2-methylpyrimidine diphosphate + 4-Methyl-5-(2-phosphooxyethyl)thiazole <=> Diphosphate + Thiamin monophosphate (R03223, EC 2.5.1.3). Catalysed by thiamine-phosphate pyrophosphorylase: thiE.
* Thiamin diphosphate => Thiamin monophosphate. Thiamin diphosphate + H2O <=> Thiamin monophosphate + Orthophosphate (R00615, EC 3.6.1.-). Catalysed by ribosome biogenesis GTPase / thiamine phosphate phosphatase: rsgA.
* Thiamin diphosphate => Thiamin triphosphate. Thiamin diphosphate + ADP <=> Thiamin triphosphate + AMP (R11319, EC 2.7.4.3). Catalysed by adenylate kinase: adk (STSP1_02090).
* D-Glyceraldehyde 3-phosphate + Pyruvate => 1-Deoxy-D-xylulose 5-phosphate. Pyruvate + D-Glyceraldehyde 3-phosphate <=> 1-Deoxy-D-xylulose 5-phosphate + CO2 (R05636, EC 2.2.1.7). Catalysed by 1-deoxy-D-xylulose-5-phosphate synthase: dxs (STSP1_01831).
* [Enzyme]-cysteine + L-Cysteine => [Enzyme]-S-sulfanylcysteine. [Enzyme]-cysteine + L-Cysteine <=> [Enzyme]-S-sulfanylcysteine + L-Alanine (R07460, EC 2.8.1.7). Catalysed by cysteine desulfurase: nifS (STSP1_01201).

This pathway is Thiamine metabolism - Sedimentisphaera salicampi.
KEGG pathway pbp00730
Class: Metabolism > Metabolism of cofactors and vitamins
